Tricarboxylic acid cycle in Rhabdornis inornatus

Class: Carbohydrate metabolism. Proteins placed by automatic annotation (unreviewed entries).

Sub-pathway: isocitrate from oxaloacetate
Step 1 of 2: citrate synthase (unknown stereospecificity) (EC 2.3.3.16); citrate (Si)-synthase (EC 2.3.3.1). Genes: Cs (RHAINO_R12987, A0A7K9LPY1)
  oxaloacetate + acetyl-CoA + H2O = citrate + CoA + H(+) [RHEA:16845]
Step 2 of 2: aconitate hydratase (EC 4.2.1.3). Genes: Aco2 (RHAINO_R10880, A0A7K9LEU2)
  citrate = D-threo-isocitrate [RHEA:10336]

Sub-pathway: succinate from succinyl-CoA (ligase route)
Step 1 of 1: succinate--CoA ligase (ADP-forming) (EC 6.2.1.5). Genes: Sucla2 (RHAINO_R12375, A0A7K9LMF8)
  succinate + ATP + CoA = succinyl-CoA + ADP + phosphate [RHEA:17661]
Step 1 of 1: succinate--CoA ligase (GDP-forming) (EC 6.2.1.4). Genes: Suclg2 (RHAINO_R09801, A0A7K9LG55)
  GTP + succinate + CoA = succinyl-CoA + GDP + phosphate [RHEA:22120]

Sub-pathway: fumarate from succinate (eukaryal route)
Step 1 of 1: succinate dehydrogenase (EC 1.3.5.1). Genes: Sdhb (RHAINO_R07684, A0A7K9KVJ0)
  a quinone + succinate = fumarate + a quinol [RHEA:40523]

Sub-pathway: (S)-malate from fumarate
Step 1 of 1: fumarate hydratase (EC 4.2.1.2). Genes: Fh (RHAINO_R04008, A0A7K9KT98)
  (S)-malate = fumarate + H2O [RHEA:12460]
